Aminoacyl-tRNA synthetases in Candidatus Thorarchaeota archaeon bin27

Genome GCA_020348985.1 (Asgardarchaeota); 16 of 26 orthologous groups present.

- AlaS, Alanyl-tRNA synthetase (COG0013; EC 6.1.1.7): JSW61_03720 (UCE11052.1, 403 aa), JSW61_05855 (UCE11454.1, 590 aa)
  tRNA(Ala) + L-alanine + ATP = L-alanyl-tRNA(Ala) + AMP + diphosphate
- AsnS, Aspartyl/asparaginyl-tRNA synthetase (COG0017; EC 6.1.1.22): JSW61_07970 (UCE08922.1, 431 aa), JSW61_14600 (UCE10178.1, 452 aa)
  tRNA(Asn) + L-asparagine + ATP = L-asparaginyl-tRNA(Asn) + AMP + diphosphate + H(+)
- ArgS, Arginyl-tRNA synthetase (COG0018; EC 6.1.1.19): JSW61_14645 (UCE10187.1, 636 aa)
  tRNA(Arg) + L-arginine + ATP = L-arginyl-tRNA(Arg) + AMP + diphosphate
- CysS, Cysteinyl-tRNA synthetase (COG0215; EC 6.1.1.16): JSW61_07410 (UCE11903.1, 478 aa)
  tRNA(Cys) + L-cysteine + ATP = L-cysteinyl-tRNA(Cys) + AMP + diphosphate
- GRS1, Glycyl-tRNA synthetase (COG0423; EC 6.1.1.14): JSW61_03700 (UCE11048.1, 503 aa)
  tRNA(Gly) + glycine + ATP = glycyl-tRNA(Gly) + AMP + diphosphate
- HisS, Histidyl-tRNA synthetase (COG0124; EC 6.1.1.21): JSW61_03920 (UCE11092.1, 437 aa)
  tRNA(His) + L-histidine + ATP = L-histidyl-tRNA(His) + AMP + diphosphate + H(+)
- IleS, Isoleucyl-tRNA synthetase (COG0060; EC 6.1.1.5): JSW61_12555 (UCE09786.1, 1119 aa)
  tRNA(Ile) + L-isoleucine + ATP = L-isoleucyl-tRNA(Ile) + AMP + diphosphate
- LeuS, Leucyl-tRNA synthetase (COG0495; EC 6.1.1.4): JSW61_02090 (UCE10746.1, 358 aa), JSW61_03950 (UCE11098.1, 967 aa)
  tRNA(Leu) + L-leucine + ATP = L-leucyl-tRNA(Leu) + AMP + diphosphate
- LysS, Lysyl-tRNA synthetase (class I) (COG1384; EC 6.1.1.6): JSW61_12815 (UCE09835.1, 559 aa)
  tRNA(Lys) + L-lysine + ATP = L-lysyl-tRNA(Lys) + AMP + diphosphate
- MetG, Methionyl-tRNA synthetase (COG0143; EC 6.1.1.10): JSW61_14985 (UCE11957.1, 681 aa)
  tRNA(Met) + L-methionine + ATP = L-methionyl-tRNA(Met) + AMP + diphosphate
- PheS, Phenylalanyl-tRNA synthetase alpha subunit (COG0016; EC 6.1.1.20): JSW61_00395 (UCE10416.1, 502 aa)
  tRNA(Phe) + L-phenylalanine + ATP = L-phenylalanyl-tRNA(Phe) + AMP + diphosphate + H(+)
- PheT, Phenylalanyl-tRNA synthetase beta subunit (COG0072; EC 6.1.1.20): JSW61_00390 (UCE10415.1, 555 aa)
  tRNA(Phe) + L-phenylalanine + ATP = L-phenylalanyl-tRNA(Phe) + AMP + diphosphate + H(+)
- ProS, Prolyl-tRNA synthetase (COG0442; EC 6.1.1.15): JSW61_07000 (UCE11668.1, 494 aa)
  tRNA(Pro) + L-proline + ATP = L-prolyl-tRNA(Pro) + AMP + diphosphate
- SerS, Seryl-tRNA synthetase (COG0172; EC 6.1.1.11): JSW61_13205 (UCE09911.1, 432 aa)
  (1) tRNA(Ser) + L-serine + ATP = L-seryl-tRNA(Ser) + AMP + diphosphate + H(+). (2) tRNA(Sec) + L-serine + ATP = L-seryl-tRNA(Sec) + AMP + diphosphate + H(+)
- TrpS, Tryptophanyl-tRNA synthetase (COG0180; EC 6.1.1.2): JSW61_03750 (UCE11058.1, 382 aa)
  tRNA(Trp) + L-tryptophan + ATP = L-tryptophyl-tRNA(Trp) + AMP + diphosphate + H(+)
- ValS, Valyl-tRNA synthetase (COG0525; EC 6.1.1.9): JSW61_09230 (UCE09153.1, 821 aa)
  tRNA(Val) + L-valine + ATP = L-valyl-tRNA(Val) + AMP + diphosphate
Not found in this genome: AspS (COG0173), GatA (COG0154), GatB (COG0064), GatC (COG0721), GlyS (COG0751), GlyQ (COG0752), LysU (COG1190), SepRS (COG2024), TyrS (COG0162), ThrS (COG0441)
